1-deoxy-D-xylulose 5-phosphate biosynthesis in Neorhizobium lilium

Class: Metabolic intermediate biosynthesis. Proteins placed by automatic annotation (unreviewed entries).

Sub-pathway: 1-deoxy-D-xylulose 5-phosphate from D-glyceraldehyde 3-phosphate and pyruvate
Step 1 of 1: 1-deoxy-D-xylulose-5-phosphate synthase (EC 2.2.1.7). Genes: dxs (EPK99_16225, A0A444LG82)
  D-glyceraldehyde 3-phosphate + pyruvate + H(+) = 1-deoxy-D-xylulose 5-phosphate + CO2 [RHEA:12605]
